# Cellular respiration > oxidative phosphorylation > cytochrome c > CCM cytochrome c maturation system (system I) > apocytochrome-heme assembly complex > component CcmFn

Organism: Arabidopsis thaliana
Source: MapMan bin assignment (MapMan store resource 532)

Genes assigned to this bin (3):
- ATMG00960
- AT2G07768 (Cytochrome C assembly protein)
- ccmFN1 (cytochrome c biogenesis FN1)

Identifier: 2.4.4.2.3.2
Parent bin: Cellular respiration > oxidative phosphorylation > cytochrome c > CCM cytochrome c maturation system (system I) > apocytochrome-heme assembly complex
